Heme A biosynthesis in Roseovarius marisflavi

Class: Porphyrin-containing compound metabolism. Proteins placed by automatic annotation (unreviewed entries).

Sub-pathway: heme A from heme O
Step 1 of 1: heme a synthase (EC 1.17.99.9). Genes: ctaA (SAMN05444414_11035, A0A1M6ZHM0)
  Fe(II)-heme o + 2 A + H2O = Fe(II)-heme a + 2 AH2 [RHEA:63388]
